A KEGG organism pathway
Organism: Paludisphaera borealis (Prokaryotes > Bacteria > Planctomycetota > Paludisphaera)
Derived from the reference map by orthology, which does not show that the pathway is active here.

## Reaction sequence 1 (genes listed for only part of it)
(1) 5-Phospho-alpha-D-ribose 1-diphosphate <=> 1-(5-Phospho-D-ribosyl)-ATP. 1-(5-Phospho-D-ribosyl)-ATP + Diphosphate <=> ATP + 5-Phospho-alpha-D-ribose 1-diphosphate (R01071, EC 2.4.2.17). Catalysed by ATP phosphoribosyltransferase: hisG (BSF38_02378).
(2) 1-(5-Phospho-D-ribosyl)-ATP => Phosphoribosyl-AMP. Reaction R04035. No gene is listed for this step.
(3) Phosphoribosyl-AMP => 5-(5-Phospho-D-ribosylaminoformimino)-1-(5-phosphoribosyl)-imidazole-4-carboxamide. Phosphoribosyl-AMP + H2O <=> 5-(5-Phospho-D-ribosylaminoformimino)-1-(5-phosphoribosyl)-imidazole-4-carboxamide (R04037, EC 3.5.4.19). Catalysed by phosphoribosyl-AMP cyclohydrolase: hisI (BSF38_00670).
(4) 5-(5-Phospho-D-ribosylaminoformimino)-1-(5-phosphoribosyl)-imidazole-4-carboxamide <=> N-(5'-Phospho-D-1'-ribulosylformimino)-5-amino-1-(5''-phospho-D-ribosyl)-4-imidazolecarboxamide (R04640, EC 5.3.1.16). Catalysed by phosphoribosylformimino-5-aminoimidazole carboxamide ribotide isomerase: hisA_1 (BSF38_00159), hisA_2 (BSF38_04902).
(5) N-(5'-Phospho-D-1'-ribulosylformimino)-5-amino-1-(5''-phospho-D-ribosyl)-4-imidazolecarboxamide => D-erythro-1-(Imidazol-4-yl)glycerol 3-phosphate. N-(5'-Phospho-D-1'-ribulosylformimino)-5-amino-1-(5''-phospho-D-ribosyl)-4-imidazolecarboxamide + L-Glutamine <=> D-erythro-1-(Imidazol-4-yl)glycerol 3-phosphate + 1-(5'-Phosphoribosyl)-5-amino-4-imidazolecarboxamide + L-Glutamate (R04558, EC 4.3.2.10). Catalysed by imidazole glycerol-phosphate synthase subunit HisF: hisF (BSF38_04039); imidazole glycerol-phosphate synthase subunit HisH: hisH1 (BSF38_04900).
(6) D-erythro-1-(Imidazol-4-yl)glycerol 3-phosphate => 3-(Imidazol-4-yl)-2-oxopropyl phosphate. D-erythro-1-(Imidazol-4-yl)glycerol 3-phosphate <=> 3-(Imidazol-4-yl)-2-oxopropyl phosphate + H2O (R03457, EC 4.2.1.19). Catalysed by imidazoleglycerol-phosphate dehydratase: hisB (BSF38_05473).
(7) 3-(Imidazol-4-yl)-2-oxopropyl phosphate <=> L-Histidinol phosphate. L-Histidinol phosphate + 2-Oxoglutarate <=> 3-(Imidazol-4-yl)-2-oxopropyl phosphate + L-Glutamate (R03243, EC 2.6.1.9). Catalysed by histidinol-phosphate aminotransferase: hisC_2 (BSF38_05474).
(8) L-Histidinol phosphate => L-Histidinol. Reaction R03013. No gene is listed for this step.
(9) L-Histidinol => L-Histidinal. Reaction R03012. No gene is listed for this step.
(10) L-Histidinal => L-Histidine. Reaction R01163. No gene is listed for this step.

## Further reactions
  Imidazole-4-acetaldehyde => Imidazole-4-acetate. Imidazole-4-acetaldehyde + NAD+ + H2O <=> Imidazole-4-acetate + NADH + H+ (R04065, EC 1.2.1.3). Catalysed by aldehyde dehydrogenase (NAD+): styD (BSF38_00050).
  N-Methylhistamine => Methylimidazole acetaldehyde. N-Methylhistamine + H2O + Oxygen <=> Methylimidazole acetaldehyde + Ammonia + Hydrogen peroxide (R04674, EC 1.4.3.4). Catalysed by monoamine oxidase: puo (BSF38_02596).

This pathway is Histidine metabolism - Paludisphaera borealis.
KEGG pathway pbor00340
Class: Metabolism > Amino acid metabolism
